Organism: Exophiala mesophila. Proteins placed by automatic annotation (unreviewed entries).

Sub-pathway: malonyl-CoA from acetyl-CoA
Step 1 of 1: biotin carboxylase (EC 6.3.4.14); acetyl-CoA carboxylase (EC 6.4.1.2). Genes: PV10_07615 (A0A0D1XQA8)
  N(6)-biotinyl-L-lysyl-[protein] + hydrogencarbonate + ATP = N(6)-carboxybiotinyl-L-lysyl-[protein] + ADP + phosphate + H(+) [RHEA:13501]
  hydrogencarbonate + acetyl-CoA + ATP = malonyl-CoA + ADP + phosphate + H(+) [RHEA:11308]

Pathway: malonyl-CoA biosynthesis (lipid metabolism) in Exophiala mesophila.
